MapMan bin: Chromatin organisation > nucleosome remodeling > other chromatin remodeling activities > Rad5/16-like group > chromatin remodeling factor (Ris1)
Species: Solanum lycopersicum
Database: MapMan bin assignment (MapMan store resource 539)
Identifier: 12.4.8.3.3
Parent bin: Chromatin organisation > nucleosome remodeling > other chromatin remodeling activities > Rad5/16-like group

Genes assigned to this bin (2):
- LOC101251257 (helicase-like transcription factor CHR28)
- LOC101243943 (chromodomain-helicase-DNA-binding protein 3)
